Cyanoamino acid metabolism - Prosopis cineraria
KEGG pathway pcin00460
Organism: Prosopis cineraria (Eukaryotes > Plants > Eudicots > Pea family)
Genes are placed on KEGG's reference pathway by orthology. The organism may not use every step.
Class: Metabolism > Metabolism of other amino acids

Reactions
Formamide => Ammonia. Formamide + H2O <=> Formate + Ammonia (R00524, EC 3.5.1.49). Catalysed by formamidase: 129322004.
Hydrogen cyanide + L-Cysteine => 3-Cyano-L-alanine. L-Cysteine + Hydrogen cyanide <=> Hydrogen sulfide + 3-Cyano-L-alanine (R03524, EC 4.4.1.9). Catalysed by L-3-cyanoalanine synthase/ cysteine synthase: 129291428.
3-Cyano-L-alanine => L-Aspartate. 3-Cyano-L-alanine + 2 H2O <=> L-Aspartate + Ammonia (R00486, EC 3.5.5.4). Catalysed by beta-cyano-L-alanine hydratase/nitrilase: 129312640.
L-Asparagine => L-Aspartate. L-Asparagine + H2O <=> L-Aspartate + Ammonia (R00485, EC 3.5.1.1). Catalysed by L-asparaginase / beta-aspartyl-peptidase: 129308568, 129298357, 129303458.
3-Cyano-L-alanine => L-Asparagine. L-Asparagine <=> 3-Cyano-L-alanine + H2O (R01267, EC 3.5.5.4, 4.2.1.65). Catalysed by beta-cyano-L-alanine hydratase/nitrilase: 129312640.
3-Cyano-L-alanine => gamma-Glutamyl-beta-cyanoalanine. 3-Cyano-L-alanine + L-Glutamate <=> gamma-Glutamyl-beta-cyanoalanine + H2O (R03970, EC 2.3.2.2). Catalysed by gamma-glutamyltranspeptidase / glutathione hydrolase / leukotriene-C4 hydrolase: 129320398, 129308003.
3-Aminopropiononitrile => gamma-Glutamyl-beta-aminopropiononitrile. 3-Aminopropiononitrile + L-Glutamate <=> gamma-Glutamyl-beta-aminopropiononitrile + H2O (R03971, EC 2.3.2.2). Catalysed by gamma-glutamyltranspeptidase / glutathione hydrolase / leukotriene-C4 hydrolase: 129320398, 129308003.
Dhurrin => (S)-4-Hydroxymandelonitrile. Dhurrin + H2O <=> (S)-4-Hydroxymandelonitrile + beta-D-Glucose (R10035, EC 3.2.1.21). Catalysed by beta-glucosidase: 129294614, 129322743, 129322912, 129311280, 129300852, 129300968, 129313402, 129313414, 129313565, 129314130, 129315415, 129315419, 129315968; beta-glucosidase: 129295198, 129297943, 129312377, 129301765, 129313440, 129304116, 129304117, 129304119, 129304358, 129304701, 129317356; beta-glucosidase: 129293640, 129320710, 129285005, 129285592, 129285593, 129285595, 129300809, 129316156.
Glycine <=> L-Serine. 5,10-Methylenetetrahydrofolate + Glycine + H2O <=> Tetrahydrofolate + L-Serine (R00945, EC 2.1.2.1). Catalysed by glycine hydroxymethyltransferase: 129292515, 129305954, 129307721, 129294304, 129320785, 129322824, 129299159, 129285832, 129303602.
Mandelonitrile => Hydrogen cyanide. Mandelonitrile <=> Hydrogen cyanide + Benzaldehyde (R01767, EC 4.1.2.10). Catalysed by (R)-mandelonitrile lyase: 129291371, 129295005, 129287440.
Prunasin => Mandelonitrile. Prunasin + H2O <=> Mandelonitrile + D-Glucose (R02558, EC 3.2.1.21). Catalysed by beta-glucosidase: 129294614, 129322743, 129322912, 129311280, 129300852, 129300968, 129313402, 129313414, 129313565, 129314130, 129315415, 129315419, 129315968; beta-glucosidase: 129295198, 129297943, 129312377, 129301765, 129313440, 129304116, 129304117, 129304119, 129304358, 129304701, 129317356; beta-glucosidase: 129293640, 129320710, 129285005, 129285592, 129285593, 129285595, 129300809, 129316156.
Amygdalin => Prunasin. Prunasin + D-Glucose <=> Amygdalin + H2O (R02985, EC 3.2.1.21). Catalysed by beta-glucosidase: 129294614, 129322743, 129322912, 129311280, 129300852, 129300968, 129313402, 129313414, 129313565, 129314130, 129315415, 129315419, 129315968; beta-glucosidase: 129295198, 129297943, 129312377, 129301765, 129313440, 129304116, 129304117, 129304119, 129304358, 129304701, 129317356; beta-glucosidase: 129293640, 129320710, 129285005, 129285592, 129285593, 129285595, 129300809, 129316156.
Lotaustralin => (2R)-2-Hydroxy-2-methylbutanenitrile. Lotaustralin + H2O <=> (2R)-2-Hydroxy-2-methylbutanenitrile + beta-D-Glucose (R10039, EC 3.2.1.21). Catalysed by beta-glucosidase: 129294614, 129322743, 129322912, 129311280, 129300852, 129300968, 129313402, 129313414, 129313565, 129314130, 129315415, 129315419, 129315968; beta-glucosidase: 129295198, 129297943, 129312377, 129301765, 129313440, 129304116, 129304117, 129304119, 129304358, 129304701, 129317356; beta-glucosidase: 129293640, 129320710, 129285005, 129285592, 129285593, 129285595, 129300809, 129316156.
Linamarin => Acetone cyanohydrin. Linamarin + H2O <=> Acetone cyanohydrin + beta-D-Glucose (R10040, EC 3.2.1.21). Catalysed by beta-glucosidase: 129294614, 129322743, 129322912, 129311280, 129300852, 129300968, 129313402, 129313414, 129313565, 129314130, 129315415, 129315419, 129315968; beta-glucosidase: 129295198, 129297943, 129312377, 129301765, 129313440, 129304116, 129304117, 129304119, 129304358, 129304701, 129317356; beta-glucosidase: 129293640, 129320710, 129285005, 129285592, 129285593, 129285595, 129300809, 129316156.
